L-valine biosynthesis in Ectocarpus fasciculatus
Subsystem of 16bestgem Ectocarpus fasciculatus MALE, a genome-scale metabolic model of Ectocarpus fasciculatus. It holds 4 reactions and 11 genes.

1. (S)-2-acetolactate pyruvate-lyase (carboxylating)
   H+ + 2 pyruvate -> (S)-2-acetolactate + CO2  (cytosol)
   Genes: (E_fasciculatus_M_contig203_6781_1 and E_fasciculatus_M_contig739_17074_1) or (E_fasciculatus_M_contig244_8161_1) or (E_fasciculatus_M_contig137_3119_1)

2. (R)-2,3-Dihydroxy-3-methylbutanoate:NADP+ oxidoreductase (isomerizing)
   (S)-2-acetolactate + NADPH + H+ -> (2R)-2,3-dihydroxy-3-methylbutanoate + NADP+  (cytosol)
   Genes: (E_fasciculatus_M_contig12_2056_1) or (E_fasciculatus_M_contig1_451_1)

3. (R)-2,3-Dihydroxy-3-methylbutanoate hydro-lyase
   (2R)-2,3-dihydroxy-3-methylbutanoate -> 3-methyl-2-oxobutanoate + H2O  (cytosol)
   Genes: E_fasciculatus_M_contig51_14256_1

4. L-Valine:2-oxoglutarate aminotransferase
   L-valine + 2-oxoglutarate <-> L-glutamate + 3-methyl-2-oxobutanoate  (cytosol)
   Genes: (E_fasciculatus_M_contig1_250_1 and E_fasciculatus_M_contig1_246_1) or (E_fasciculatus_M_contig1_251_1) or (E_fasciculatus_M_contig1_250_1) or (E_fasciculatus_M_contig173_5171_1) or (E_fasciculatus_M_contig1_246_1)